Organism: Citrus clementina
Source: MapMan bin assignment (PLAZA 5.0)

Genes assigned to this bin (3):
- LOC18039033 (monodehydroascorbate reductase, seedling isozyme)
- LOC18046439 (monodehydroascorbate reductase, chloroplastic/mitochondrial)
- LOC18051075 (monodehydroascorbate reductase 4, peroxisomal)

MapMan bin: Redox homeostasis > ascorbate-based redox regulation > monodehydroascorbate reductase (MDAR)
Identifier: 10.5.2
Parent bin: Redox homeostasis > ascorbate-based redox regulation
